A KEGG organism pathway
Organism: Balaenoptera acutorostrata scammoni (minke whale) (Eukaryotes > Animals > Mammals > Artiodactyla)
Projected from a reference pathway through KEGG orthologs, so not all of it need apply to this organism.

[Interactions and regulation (reference wiring, genes placed by orthology)]
  Key: -> activation, -| inhibition, => induced expression, =| repressed expression, --- binding, -+- dissociation, ..> indirect effect, -/- lost interaction, ... state change.
  2-5A -> OAS2 group (OAS2, OAS1, 102999657 [OAS], 103002794 [OAS]); RNASEL
  RIGI -> MAVS
  MAVS -> CHUK/IKBKB/IKBKG (indirect effect)
  MAVS --- TRAF3
  TRAF3 -> the complex of TBK1 + IKBKE (indirect effect)
  the complex of TBK1 + IKBKE -> IRF3/IRF7 (phosphorylation)
  IRF3/IRF7 => IFNA7 group (IFNA7, IFNB1, LOC103007162, LOC103008826, LOC103010469, LOC103010766, LOC130708420, LOC130708421, LOC130708422, LOC130708423); IFNG; TNF; CXCL10
  CHUK/IKBKB/IKBKG phosphorylates NFKBIA
  NFKB1/RELA -+- NFKBIA
  NFKB1/RELA => TNF; CXCL10
  EIF2AK2 -> IFIT1; EIF2S1
  EIF2AK2 -> CHUK/IKBKB/IKBKG (phosphorylation)
  IFIT1 -| EIF3E
  TLR3 -> TICAM1
  TICAM1 -> TRAF3; the complex of TRAF6 + RIPK1
  IFNA7 group -> the complex of IFNAR1 + IFNAR2
  the complex of IFNAR1 + IFNAR2 --- JAK1/TYK2
  JAK1/TYK2 -> STAT1/STAT2 (phosphorylation)
  STAT1/STAT2 --- IRF9
  IRF9 => OAS2 group; EIF2AK2; IFIT1; IRF7; MX1/MX2; RSAD2
  SOCS3 -| STAT1/STAT2
  EGF -> EGFR
  EGFR --- GRB2
  GRB2 --- SOS1/SOS2
  SOS1/SOS2 -> HRAS/KRAS/NRAS
  HRAS/KRAS/NRAS -> BRAF/RAF1/ARAF
  BRAF/RAF1/ARAF -> MAP2K1/MAP2K2
  MAP2K1/MAP2K2 -> MAPK1/MAPK3 (phosphorylation)
  PIK3R1 group (PIK3R1, PIK3R3, PIK3R2, PIK3CA, PIK3CB, PIK3CD) -> Phosphatidylinositol-3,4,5-trisphosphate
  Phosphatidylinositol-3,4,5-trisphosphate -> AKT3/AKT2/AKT1 (phosphorylation)
  AKT3/AKT2/AKT1 -| GSK3B; BAD; CDKN1A (phosphorylation)
  GSK3B -| CTNNB1
  PPP2R1A group (PPP2R1A, PPP2R1B, PPP2R2C, PPP2R2B, PPP2R2D, PPP2R2A, PPP2CB, PPP2CA, 103019215 [PPP2C], LOC130708415) -| STAT1/STAT2 (indirect effect)
  PIAS1 -| STAT1/STAT2
  YWHAQ group (YWHAQ, YWHAZ, YWHAB, YWHAE, YWHAH, YWHAG, 103010322 [YWHAB_Q_Z], 103011078 [YWHAG_H]) -| BRAF/RAF1/ARAF
  TNF -> TNFRSF1A
  TNFRSF1A --- TRADD
  TRADD -> TRAF2; FADD
  TRAF2 -> CHUK/IKBKB/IKBKG (indirect effect)
  CHUK/IKBKB/IKBKG -> NFKBIA
  FADD -> CASP8
  CASP8 -> BID; CASP3/LOC102999375
  BID -> BAX; BAK1
  BAK1 -> 102999215 [CYC] group (102999215 [CYC], 103003361 [CYC], 103004375 [CYC], 103017780 [CYC])
  102999215 [CYC] group -> CASP9
  CASP9 -> CASP3/LOC102999375
  BAX -> 102999215 [CYC] group
  TP53 => CDKN1A
  CDKN1A -| CDK2 group (CDK2, CDK4, CDK6, 103010593 [CDK4])
  CDK2 group -> RB1
  RB1 -+- E2F1/E2F2/E2F3
  PSME3/103011822 [PSME3]/103019429 [PSME3] -> the complex of RXRA + NR1H3
  the complex of RXRA + NR1H3 => CCND1; CDK4/103010593 [CDK4]; MYC
  the complex of RXRA + PPARA => CCND1; CDK4/103010593 [CDK4]; MYC
  FASLG -> FAS
  FAS -> FADD
  CFLAR -| CASP8
  APAF1 --- CASP9

[Genes]
  PIK3CA (103012691): phosphatidylinositol-4,5-bisphosphate 3-kinase catalytic subunit alpha [K00922; EC 2.7.1.153]
  PIK3CB (103012931): phosphatidylinositol-4,5-bisphosphate 3-kinase catalytic subunit beta [K00922; EC 2.7.1.153]
  PIK3CD (103014043): phosphatidylinositol-4,5-bisphosphate 3-kinase catalytic subunit delta [K00922; EC 2.7.1.153]
  RNASEL (103002285): ribonuclease L [K01165]
  APAF1 (103006029): apoptotic peptidase activating factor 1 [K02084]
  CDK4 (103000540): cyclin dependent kinase 4 [K02089; EC 2.7.11.22]
  103010593: cyclin-dependent kinase 4-like [K02089; EC 2.7.11.22]
  CDK6 (103011327): cyclin dependent kinase 6 [K02091; EC 2.7.11.22]
  CTNNB1 (103019097): catenin beta 1 [K02105]
  BAD (103005702): BCL2 associated agonist of cell death [K02158]
  BAX (103019528): BCL2 associated X, apoptosis regulator [K02159]
  LOC102999375 (102999375): caspase 3 [K02187; EC 3.4.22.56]
  CASP3 (103019939): caspase 3 [K02187; EC 3.4.22.56]
  CDK2 (103012976): cyclin dependent kinase 2 [K02206; EC 2.7.11.22]
  FADD (103014148): Fas associated via death domain [K02373]
  NFKB1 (102999230): nuclear factor kappa B subunit 1 [K02580]
  PIK3R1 (103007464): phosphoinositide-3-kinase regulatory subunit 1 [K02649]
  PIK3R3 (103008077): phosphoinositide-3-kinase regulatory subunit 3 [K02649]
  PIK3R2 (103009307): phosphoinositide-3-kinase regulatory subunit 2 [K02649]
  HRAS (103006545): HRas proto-oncogene, GTPase [K02833]
  RIPK1 (103004292): receptor interacting serine/threonine kinase 1 [K02861; EC 2.7.11.1]
  GSK3B (102998893): glycogen synthase kinase 3 beta [K03083; EC 2.7.11.26]
  SOS1 (102999196): SOS Ras/Rac guanine nucleotide exchange factor 1 [K03099]
  SOS2 (103019365): SOS Ras/Rho guanine nucleotide exchange factor 2 [K03099]
  TNF (103005897): tumor necrosis factor [K03156]
  TNFRSF1A (103016474): TNF receptor superfamily member 1A [K03158]
  TRADD (102999164): TNFRSF1A associated via death domain [K03171]
  TRAF2 (103013880): TNF receptor associated factor 2 [K03173; EC 2.3.2.27]
  TRAF3 (102997874): TNF receptor associated factor 3 [K03174]
  TRAF6 (103018592): TNF receptor associated factor 6 [K03175; EC 2.3.2.27]
  EIF2S1 (103004526): eukaryotic translation initiation factor 2 subunit alpha [K03237]
  EIF3E (103010828): eukaryotic translation initiation factor 3 subunit E [K03250]
  PPP2R1A (103017366): serine/threonine-protein phosphatase 2A 65 kDa regulatory subunit A alpha isoform-like [K03456]
  PPP2R1B (103019457): protein phosphatase 2 scaffold subunit Abeta [K03456]
  PPP2R2C (103001451): protein phosphatase 2 regulatory subunit Bgamma [K04354]
  PPP2R2B (103003377): protein phosphatase 2 regulatory subunit Bbeta [K04354]
  PPP2R2D (103015446): protein phosphatase 2 regulatory subunit Bdelta [K04354]
  PPP2R2A (103020854): protein phosphatase 2 regulatory subunit Balpha [K04354]
  EGF (103004366): epidermal growth factor [K04357]
  EGFR (103017029): epidermal growth factor receptor [K04361; EC 2.7.10.1]
  GRB2 (103010512): growth factor receptor bound protein 2 [K04364]
  BRAF (103002372): B-Raf proto-oncogene, serine/threonine kinase [K04365; EC 2.7.11.1]
  RAF1 (103014337): Raf-1 proto-oncogene, serine/threonine kinase [K04366; EC 2.7.11.1]
  MAP2K1 (103017381): mitogen-activated protein kinase kinase 1 [K04368; EC 2.7.12.2]
  MAP2K2 (103018627): mitogen-activated protein kinase kinase 2 [K04369; EC 2.7.12.2]
  MAPK1 (102999619): mitogen-activated protein kinase 1 [K04371; EC 2.7.11.24]
  MAPK3 (103002590): mitogen-activated protein kinase 3 [K04371; EC 2.7.11.24]
  MYC (103016933): v-myc avian myelocytomatosis viral oncogene homolog [K04377]
  PPP2CB (103000342): protein phosphatase 2 catalytic subunit beta [K04382; EC 3.1.3.16]
  PPP2CA (103018989): protein phosphatase 2 catalytic subunit alpha [K04382; EC 3.1.3.16]
  103019215: serine/threonine-protein phosphatase 2A catalytic subunit alpha isoform-like [K04382; EC 3.1.3.16]
  LOC130708415 (130708415): serine/threonine-protein phosphatase 2A catalytic subunit [K04382; EC 3.1.3.16]
  FASLG (102999836): Fas ligand [K04389]
  FAS (103020508): Fas cell surface death receptor [K04390]
  CASP8 (103004642): caspase 8 [K04398; EC 3.4.22.61]
  CASP9 (103010071): caspase 9 [K04399; EC 3.4.22.62]
  TP53 (103003426): tumor protein p53 [K04451]
  AKT3 (103002026): AKT serine/threonine kinase 3 [K04456; EC 2.7.11.1]
  AKT2 (103004139): AKT serine/threonine kinase 2 [K04456; EC 2.7.11.1]
  AKT1 (103013147): AKT serine/threonine kinase 1 [K04456; EC 2.7.11.1]
  CHUK (103015414): conserved helix-loop-helix ubiquitous kinase [K04467; EC 2.7.11.10]
  CCND1 (103013404): cyclin D1 [K04503]
  IFNG (103020304): interferon gamma [K04687]
  STAT3 (102997405): signal transducer and activator of transcription 3-like [K04692]
  STAT3 (103008157): signal transducer and activator of transcription 3 (acute-phase response factor) [K04692]
  IRF9 (102998616): interferon regulatory factor 9 [K04693]
  SOCS3 (103013097): suppressor of cytokine signaling 3 [K04696]
  PIAS1 (103020813): protein inhibitor of activated STAT 1 [K04706; EC 2.3.2.-]
  CFLAR (103002342): CASP8 and FADD like apoptosis regulator [K04724]
  BID (103013636): BH3 interacting domain death agonist [K04726]
  NFKBIA (103002206): NFKB inhibitor alpha [K04734]
  RELA (103019614): RELA proto-oncogene, NF-kB subunit [K04735]
  IFNAR1 (102998082): interferon alpha and beta receptor subunit 1 [K05130]
  IFNAR2 (103020704): interferon alpha and beta receptor subunit 2 [K05131]
  TLR3 (102998771): toll like receptor 3 [K05401]
  TBK1 (103013353): TANK binding kinase 1 [K05410; EC 2.7.11.10]
  IRF3 (103004904): interferon regulatory factor 3 [K05411]
  LOC103007162 (103007162): interferon alpha [K05414]
  LOC103008826 (103008826): interferon alpha [K05414]
  IFNA7 (103009695): interferon alpha 7 [K05414]
  LOC103010469 (103010469): interferon alpha [K05414]
  LOC103010766 (103010766): interferon alpha [K05414]
  LOC130708420 (130708420): interferon alpha [K05414]
  LOC130708421 (130708421): interferon alpha [K05414]
  LOC130708422 (130708422): interferon alpha [K05414]
  LOC130708423 (130708423): interferon alpha [K05414]
  IFNB1 (103011926): interferon beta [K05415]
  TICAM1 (103012352): toll like receptor adaptor molecule 1 [K05842]
  CLDN17 (102997666): claudin 17 [K06087]
  CLDN8 (102997953): claudin 8 [K06087]
  CLDN7 (102998551): claudin 7 [K06087]
  CLDN4 (103001230): claudin 4 [K06087]
  CLDN3 (103001499): claudin 3 [K06087]
  CLDN11 (103002558): claudin 11 [K06087]
  CLDN16 (103004023): claudin 16 [K06087]
  CLDN1 (103004783): claudin 1 [K06087]
  CLDN34 (103004896): claudin-3-like [K06087]
  CLDN6 (103005733): claudin 6 [K06087]
  CLDN9 (103006394): claudin 9 [K06087]
  CLDN10 (103006570): claudin 10 [K06087]
  CLDN24 (103007857): claudin 24 [K06087]
  CLDN14 (103008854): claudin 14 [K06087]
  CLDN25 (103009095): claudin 25 [K06087]
  CLDN5 (103013250): claudin 5 [K06087]
  CLDN19 (103015594): claudin 19 [K06087]
  CLDN22 (103016511): claudin 22 [K06087]
  CLDN20 (103017666): claudin 20 [K06087]
  CLDN15 (103017757): claudin 15 [K06087]
  CLDN23 (103018274): claudin 23 [K06087]
  CLDN12 (103018287): claudin 12 [K06087]
  CLDN18 (103019538): claudin 18 [K06087]
  CLDN2 (103019842): claudin 2 [K06087]
  OCLN (103000523): occludin [K06088]
  CD81 (103020460): CD81 molecule [K06508]
  RB1 (103013752): RB transcriptional corepressor 1 [K06618]
  E2F3 (103007760): E2F transcription factor 3 [K06620]
  CDKN1A (103005082): cyclin dependent kinase inhibitor 1A [K06625]
  YWHAE (103002120): tyrosine 3-monooxygenase/tryptophan 5-monooxygenase activation protein epsilon [K06630]
  PSME3 (103001388): proteasome activator complex subunit 3-like [K06698]
  103011822: proteasome activator complex subunit 3-like [K06698]
  103019429: proteasome activator complex subunit 3-like [K06698]
  IKBKB (103015119): inhibitor of nuclear factor kappa B kinase subunit beta [K07209; EC 2.7.11.10]
  IKBKG (103017855): NF-kappa-B essential modulator-like [K07210]
  IKBKE (103013616): inhibitor of nuclear factor kappa B kinase subunit epsilon [K07211; EC 2.7.11.10]
  PPARA (102999493): peroxisome proliferator activated receptor alpha [K07294]
  KRAS (103015457): KRAS proto-oncogene, GTPase [K07827]
  NRAS (103004931): neuroblastoma RAS viral oncogene homolog [K07828]
  RXRA (103005517): retinoid X receptor alpha [K08524]
  NR1H3 (103020980): nuclear receptor subfamily 1 group H member 3 [K08536]
  102999215: cytochrome c-like [K08738]
  103003361: cytochrome c-like [K08738]
  103004375: cytochrome c-like [K08738]
  103017780: cytochrome c 2-like [K08738]
  ARAF (103020975): A-Raf proto-oncogene, serine/threonine kinase [K08845; EC 2.7.11.1]
  E2F2 (103017714): E2F transcription factor 2 [K09389]
  IRF7 (102999216): interferon regulatory factor 7 [K09447]
  JAK1 (103004050): Janus kinase 1 [K11217; EC 2.7.10.2]
  TYK2 (103004267): tyrosine kinase 2 [K11219; EC 2.7.10.2]
  STAT1 (103013781): signal transducer and activator of transcription 1-like [K11220]
  STAT2 (103000458): signal transducer and activator of transcription 2 [K11221]
  LDLR (103002602): low density lipoprotein receptor [K12473]
  RIGI (103020032): DExD/H-box helicase 58 [K12646; EC 5.6.2.6]
  MAVS (103013047): mitochondrial antiviral-signaling protein [K12648]
  CXCL10 (103000674): C-X-C motif chemokine ligand 10 [K12671]
  SCARB1 (103014321): scavenger receptor class B member 1 [K13885]
  BAK1 (102999845): putative Bcl-2 homologous antagonist/killer 2-like [K14021]
  102999657: 2'-5'-oligoadenylate synthase 1-like [K14216; EC 2.7.7.84]
  OAS2 (103002522): 2'-5'-oligoadenylate synthetase 2 [K14216; EC 2.7.7.84]
  103002794: 2'-5'-oligoadenylate synthase 1-like [K14216; EC 2.7.7.84]
  OAS1 (103003537): 2'-5'-oligoadenylate synthetase 1 [K14216; EC 2.7.7.84]
  IFIT1 (103018937): interferon-induced protein with tetratricopeptide repeats 1 [K14217]
  MX1 (103002807): interferon-induced GTP-binding protein Mx [K14754]
  MX2 (103003659): interferon-induced GTP-binding protein Mx [K14754]
  RSAD2 (103009592): radical S-adenosyl methionine domain-containing protein 2 [K15045]
  EIF2AK2 (103006520): eukaryotic translation initiation factor 2 alpha kinase 2 [K16195; EC 2.7.11.1]
  YWHAQ (103003945): tyrosine 3-monooxygenase/tryptophan 5-monooxygenase activation protein theta [K16197]
  YWHAZ (103004481): tyrosine 3-monooxygenase/tryptophan 5-monooxygenase activation protein zeta [K16197]
  YWHAB (103007341): tyrosine 3-monooxygenase/tryptophan 5-monooxygenase activation protein beta [K16197]
  103010322: 14-3-3 protein beta/alpha-like [K16197]
  YWHAH (103007429): tyrosine 3-monooxygenase/tryptophan 5-monooxygenase activation protein eta [K16198]
  103011078: 14-3-3 protein gamma-A-like [K16198]
  YWHAG (103016364): tyrosine 3-monooxygenase/tryptophan 5-monooxygenase activation protein gamma [K16198]
  E2F1 (103015828): E2F transcription factor 1 [K17454]

Name of this pathway: Hepatitis C - Balaenoptera acutorostrata scammoni (minke whale)
KEGG pathway bacu05160
Class: Human Diseases > Infectious disease: viral

Hepatitis C virus (HCV) is a major cause of chronic liver disease. The HCV employ several strategies to perturb host cell immunity. After invasion, HCV RNA genome functions directly as an mRNA in the cytoplasm of the host cell and forms membrane-associated replication complexes along with non-structural proteins. Viral RNA can trigger the RIG-I pathway and interferon production during this process. Translated HCV protein products regulate immune response to inhibit the action of interferon. HCV core and NS5A proteins appear to be the most important molecules with regulatory functions that modulate transcription, cellular proliferation, and apoptosis.
